Dopamine receptors

Organism: Rattus norvegicus
Source: Reactome R-RNO-390651

Inferred computationally, by protein orthology, from the curated human pathway; names of forms and residue numbers follow that pathway's proteins.

Evidence (PubMed): 215920, 15148138

Parent pathway: Amine ligand-binding receptors

Steps (the source gives no order):

(1) D2D3,4 bind to DA
Reaction: DRD3,4 [plasma membrane] + DA [extracellular region] -> DRD3,4:DA [plasma membrane]
Where:
  DRD3,4 = any of DRD3, DRD4
  DA = dopaminium(1+)
  DRD3,4:DA = complex of DRD3,4, DA
Evidence (PubMed): 2129115, 1840645

(2) DRD1,5 bind DA
Reaction: DRD5 [plasma membrane] + DA [extracellular region] -> DRD1,5:DA [plasma membrane]
Where:
  DRD1,5:DA = complex of DRD5, DA
Evidence (PubMed): 2144334, 1826762

(3) DRD2 binds DA
Reaction: DRD2 [plasma membrane] + DA [extracellular region] -> DRD2:DA [plasma membrane]
Where:
  DRD2:DA = complex of DRD2, DA
Evidence (PubMed): 2532362

(4) DRD2 antagonist drugs bind to DRD2
Reaction: DRD2 [plasma membrane] + DRD2 antagonists [extracellular region] -> DRD2:DRD2 antagonists [plasma membrane]
Where:
  DRD2 antagonists = any of ORG-5222, LY-170053, promazine, Eskazinyl®, R-6238, pipotiazine, ZM-204636, R-64766, sertindol, dironyl, AD 5423, CP-88059, HF-1854, perospirone, R-4584, zotepine, fluphenazine, amisulpride, loxapine, R-33812, RD 1403, NC-123, perphenazine, chlorpromazine, flupentixol, R-1625, aripiprazole, cariprazine
  ORG-5222 = asenapine [Guide to Pharmacology:22]
  LY-170053 = olanzapine [Guide to Pharmacology:47]
  promazine = promazine [Guide to Pharmacology:7281]
  Eskazinyl® = trifluoperazine [Guide to Pharmacology:214]
  R-6238 = pimozide [Guide to Pharmacology:90]
  pipotiazine = pipotiazine [Guide to Pharmacology:7557]
  ZM-204636 = quetiapine [Guide to Pharmacology:50]
  R-64766 = risperidone [Guide to Pharmacology:96]
  sertindol = sertindole [Guide to Pharmacology:98]
  dironyl = terguride [Guide to Pharmacology:56]
  AD 5423 = blonanserin [Guide to Pharmacology:7670]
  CP-88059 = ziprasidone [Guide to Pharmacology:59]
  HF-1854 = clozapine [Guide to Pharmacology:38]
  perospirone = perospirone [Guide to Pharmacology:7556]
  R-4584 = benperidol [Guide to Pharmacology:9215]
  zotepine = zotepine [Guide to Pharmacology:103]
  fluphenazine = fluphenazine [Guide to Pharmacology:204]
  amisulpride = amisulpride [Guide to Pharmacology:963]
  loxapine = loxapine [Guide to Pharmacology:205]
  R-33812 = domperidone [Guide to Pharmacology:965]
  RD 1403 = sulpiride [Guide to Pharmacology:5501]
  NC-123 = mesoridazine [Guide to Pharmacology:7227]
  perphenazine = perphenazine [Guide to Pharmacology:209]
  chlorpromazine = chlorpromazine [Guide to Pharmacology:83]
  flupentixol = flupentixol [Guide to Pharmacology:948]
  R-1625 = haloperidol [Guide to Pharmacology:86]
  aripiprazole = aripiprazole [Guide to Pharmacology:34]
  cariprazine = cariprazine [Guide to Pharmacology:7671]
  DRD2:DRD2 antagonists = complex of DRD2, DRD2 antagonists
Evidence (PubMed): 19058842, 23129328, 11873706, 10739409, 31214054, 20643630, 14060771, 18664891

Genes (4): Drd2, Drd3, Drd4, Drd5